# Glucose-6-phosphate 1-dehydrogenase (gspd-1, UniProt Q27464)

Organism: Caenorhabditis elegans
EC: 1.1.1.49
Copies in the complex: 4

## Function
Catalyzes the rate-limiting step of the oxidative pentose-phosphate pathway, which represents a route for the dissimilation of carbohydrates besides glycolysis. The main function of this enzyme is to provide reducing power (NADPH) and pentose phosphates for fatty acid and nucleic acid synthesis (By similarity).

## Reactions catalysed
β-D-Glucose 6-phosphate + NADP => Gluconolactone + NADPH
β-D-Glucose 6-phosphate + NADP <=> 6-Phosphonoglucono-D-lactone + NADPH + Hydrogen Ion